Path2Models BMID000000140908: Reactions with no subsystem (part 2 of 6)
Organism: Vibrio sp. EJY3
912 reactions and 708 genes.

reaction | equation | compartment | EC | gene rule | PMID
MNXR21100_i | H(+) + NADH(2-) + 3-methoxy-4-hydroxyphenylglycolaldehyde <-> 3-methoxy-4-hydroxyphenylglycol + NAD(+) | intracellular | 1.1.1.1 | MetaCyc_GJV8_3260_MONOMER or MetaCyc_GJV8_3940_MONOMER or MetaCyc_GJV8_4295_MONOMER or MetaCyc_GJV8_4433_MONOMER or MetaCyc_GJV8_4519_MONOMER or MetaCyc_GJV8_1766_MONOMER or MetaCyc_GJV8_1848_MONOMER or MetaCyc_GJV8_2240_MONOMER | -
RXN66-478 | phytol + NAD(+) <-> phytenal: C20H38O + NADH(2-) + H(+) | intracellular | - | MetaCyc_GJV8_3260_MONOMER or MetaCyc_GJV8_3940_MONOMER or MetaCyc_GJV8_4295_MONOMER or MetaCyc_GJV8_4433_MONOMER or MetaCyc_GJV8_4519_MONOMER or MetaCyc_GJV8_1766_MONOMER or MetaCyc_GJV8_1848_MONOMER or MetaCyc_GJV8_2240_MONOMER | -
MNXR16261_i: 3-Methylbutanol:NAD(P) oxidoreductase | H(+) + NADH(2-) + 3-methylbutanal <-> isoamylol + NAD(+) | intracellular | 1.1.1.1, 1.1.1.265 | MetaCyc_GJV8_3260_MONOMER or MetaCyc_GJV8_3940_MONOMER or MetaCyc_GJV8_4295_MONOMER or MetaCyc_GJV8_4433_MONOMER or MetaCyc_GJV8_4519_MONOMER or MetaCyc_GJV8_1766_MONOMER or MetaCyc_GJV8_1848_MONOMER or MetaCyc_GJV8_2240_MONOMER | -
MNXR22689_i | H(+) + NADH(2-) + 3-indoleglycolaldehyde <-> NAD(+) + indole-3-glycol | intracellular | 1.1.1.1 | MetaCyc_GJV8_3260_MONOMER or MetaCyc_GJV8_3940_MONOMER or MetaCyc_GJV8_4295_MONOMER or MetaCyc_GJV8_4433_MONOMER or MetaCyc_GJV8_4519_MONOMER or MetaCyc_GJV8_1766_MONOMER or MetaCyc_GJV8_1848_MONOMER or MetaCyc_GJV8_2240_MONOMER | -
MNXR22890_i | H(+) + NADH(2-) + isobutyraldehyde <-> isobutanol + NAD(+) | intracellular | 1.1.1.1 | MetaCyc_GJV8_3260_MONOMER or MetaCyc_GJV8_3940_MONOMER or MetaCyc_GJV8_4295_MONOMER or MetaCyc_GJV8_4433_MONOMER or MetaCyc_GJV8_4519_MONOMER or MetaCyc_GJV8_1766_MONOMER or MetaCyc_GJV8_1848_MONOMER or MetaCyc_GJV8_2240_MONOMER | -
MNXR22908_i | H(+) + NADH(2-) + 2-methylbutanal <-> 2-methylbutan-1-ol + NAD(+) | intracellular | 1.1.1.1 | MetaCyc_GJV8_3260_MONOMER or MetaCyc_GJV8_3940_MONOMER or MetaCyc_GJV8_4295_MONOMER or MetaCyc_GJV8_4433_MONOMER or MetaCyc_GJV8_4519_MONOMER or MetaCyc_GJV8_1766_MONOMER or MetaCyc_GJV8_1848_MONOMER or MetaCyc_GJV8_2240_MONOMER | -
MNXR21032_i | H(+) + NADH(2-) + (5-hydroxyindol-3-yl)acetaldehyde <-> NAD(+) + 5-hydroxytryptophol | intracellular | 1.1.1.1 | MetaCyc_GJV8_3260_MONOMER or MetaCyc_GJV8_3940_MONOMER or MetaCyc_GJV8_4295_MONOMER or MetaCyc_GJV8_4433_MONOMER or MetaCyc_GJV8_4519_MONOMER or MetaCyc_GJV8_1766_MONOMER or MetaCyc_GJV8_1848_MONOMER or MetaCyc_GJV8_2240_MONOMER | -
MNXR1516_i: R04049 | H(+) + NADH(2-) + 3-dehydro-2-deoxy-D-gluconate <-> 2-deoxy-D-gluconate + NAD(+) | intracellular | 1.1.1.125 | MetaCyc_GJV8_3265_MONOMER | -
RXN-13872 | NAD(+) <-> cyclic ADP-ribose: C15H20N5O13P2 + nicotinamide | intracellular | - | - | -
RXN-13873 | cyclic ADP-ribose: C15H20N5O13P2 + H2O <-> ADP-D-ribose + H(+) | intracellular | - | - | -
MNXR19817_i | ADP-D-ribosyl-(dinitrogen reductase) <-> a dinitrogen reductase + ADP-D-ribose | intracellular | 3.2.2.24 | MetaCyc_GJV8_3094_MONOMER | -
MNXR7315_i: NADH:trimethylamine-N-oxide oxidoreductase | H2O + trimethylamine + NAD(+) <-> 2 H(+) + NADH(2-) + trimethylamine N-oxide | intracellular | 1.6.6.9, 1.7.2.3 | MetaCyc_GJV8_1177_MONOMER | -
MNXR17174_i: mannitol:NAD+ 1-oxidoreductase | H(+) + NADH(2-) + D-mannopyranose <-> D-mannitol + NAD(+) | intracellular | 1.1.1.255 | MetaCyc_GJV8_1920_MONOMER | -
MNXR20535_i | H(+) + NADH(2-) + keto-D-fructose <-> D-mannitol + NAD(+) | intracellular | 1.1.1.67 | MetaCyc_GJV8_1920_MONOMER | -
MNXR37190_i | H(+) + NADH(2-) + beta-D-fructofuranose 6-phosphate(2-) <-> NAD(+) + D-mannitol 1-phosphate | intracellular | 1.1.1.17 | MetaCyc_GJV8_364_MONOMER | -
RXN0-7024 | (-)-ureidoglycolate + NAD(+) <-> oxalurate + NADH(2-) + H(+) | intracellular | - | MetaCyc_GJV8_1916_MONOMER | -
MNXR37188_i | H(+) + NADH(2-) + keto-D-fructuronate <-> D-mannonate + NAD(+) | intracellular | 1.1.1.57 | MetaCyc_GJV8_1914_MONOMER | -
MNXR20330_i | H(+) + NADH(2-) + a trans-2-enoyl-[acyl-carrier protein] <-> a 2,3,4-saturated fatty acyl-[acp] + NAD(+) | intracellular | 1.3.1.9 | - | -
MNXR20331_i | H(+) + a trans-2-enoyl-[acyl-carrier protein] + NADPH <-> NADP(+) + a 2,3,4-saturated fatty acyl-[acp] | intracellular | 1.3.1.10 | - | -
MNXR60400_i: NADPH:quinone oxidoreductase | H(+) + a quinone + NADPH <-> a quinol + NADP(+) | intracellular | 1.6.5.10, 1.6.5.2 | MetaCyc_GJV8_4345_MONOMER | -
MNXR37177_i | a quinone + (S)-malate <-> a quinol + oxaloacetate | intracellular | 1.1.5.4 | MetaCyc_GJV8_3318_MONOMER or MetaCyc_GJV8_329_MONOMER or MetaCyc_GJV8_1258_MONOMER or MetaCyc_GJV8_1360_MONOMER | -
MNXR52452_i | a menaquinol + oxaloacetate <-> a menaquinone + (S)-malate | intracellular | 1.1.5.4 | MetaCyc_GJV8_1360_MONOMER | -
MNXR52112_i | succinate(2-) + a menaquinone <-> a menaquinol + fumarate(2-) | intracellular | 1.3.5.4 | MetaCyc_GJV8_2976_MONOMER or MetaCyc_GJV8_2977_MONOMER or MetaCyc_GJV8_2978_MONOMER or MetaCyc_GJV8_2979_MONOMER | -
MNXR52426_i | 2 H(+) + nitrite + H2O + a menaquinone <-> 2 H(+) + nitrate + a menaquinol | intracellular | 1.7.5.1 | MetaCyc_GJV8_3593_MONOMER or MetaCyc_GJV8_4265_MONOMER or MetaCyc_GJV8_4267_MONOMER or MetaCyc_GJV8_4268_MONOMER | -
MNXR63934_i | protoporphyrinogen(2-) + 3 a menaquinone <-> 3 a menaquinol + Protoporphyrin | intracellular | 1.3.5.3 | - | -
MNXR52433_i | H2O + trimethylamine + a menaquinone <-> H(+) + a menaquinol + trimethylamine N-oxide | intracellular | 1.7.2.3 | MetaCyc_GJV8_3291_MONOMER or MetaCyc_GJV8_1177_MONOMER | -
MNXR62049_i | nitrite + ferricytochrome <-> nitrate + ferrocytochrome | intracellular | 1.9.6.1 | MetaCyc_GJV8_3593_MONOMER or MetaCyc_GJV8_4265_MONOMER or MetaCyc_GJV8_4267_MONOMER or MetaCyc_GJV8_4268_MONOMER | -
MNXR22505_i | L-canavanine + fumarate(2-) <-> canavaninosuccinate | intracellular | 4.3.2.1 | MetaCyc_GJV8_2891_MONOMER | -
MNXR20784_i | H(+) + canavaninosuccinate + diphosphate(3-) + AMP <-> O-ureidohomoserine + ATP + L-aspartate(1-) | intracellular | 6.3.4.5 | MetaCyc_GJV8_2892_MONOMER | -
MNXR23556_i | carbamoyl phosphate(2-) + L-canaline <-> O-ureidohomoserine + phosphate | intracellular | 2.1.3.- | MetaCyc_GJV8_2789_MONOMER | -
MNXR55084_i | H(+) + succinate(2-) + Iminoaspartate <-> L-aspartate(1-) + fumarate(2-) | intracellular | 1.4.3.-, 1.4.3.16 | MetaCyc_GJV8_2708_MONOMER | -
MNXR36924_i | an L-amino acid + L-aspartate(1-) <-> a dipetide with aspartate at N-terminal + H2O | intracellular | 3.4.13.21 | MetaCyc_GJV8_1934_MONOMER | -
MNXR61478_i | H2O + oxaloacetate + propanoyl-CoA <-> H(+) + CoA + (2S,3S)-2-methylcitrate(3-) | intracellular | 2.3.3.5 | MetaCyc_GJV8_1611_MONOMER | -
MNXR62581_i | H(+) + plastoquinone-9 + NADPH <-> plastoquinol-9 + NADP(+) | intracellular | 1.6.5.2 | - | -
MNXR26753_i | 2 plastoquinol-9 + dioxygen <-> 2 plastoquinone-9 + 2 H2O + 4 hnu | intracellular | 1.10.3.9 | - | -
MNXR60778_i: Plastoquinol:oxidized-plastocyanin oxidoreductase | 2 H(+) + plastoquinol-9 + 2 an oxidized plastocyanin <-> 4 H(+) + plastoquinone-9 + 2 a reduced plastocyanin | intracellular | 1.10.9.1, 1.10.99.1 | - | -
MNXR61180_i: plastocyanin:ferredoxin oxidoreductase (light-dependent) | reduced ferredoxin + an oxidized plastocyanin <-> oxidized ferredoxin + hnu + a reduced plastocyanin | intracellular | 1.97.1.12 | MetaCyc_GJV8_1200_MONOMER | -
MNXR61343_i: L-glutamate:ferredoxin oxidoreductase (deaminating) | 3 H(+) + NH4(+) + 2 reduced ferredoxin + 2-oxoglutarate <-> 2 oxidized ferredoxin + H2O + L-glutamate | intracellular | 1.4.7.1 | MetaCyc_GJV8_3911_MONOMER or MetaCyc_GJV8_447_MONOMER or MetaCyc_GJV8_448_MONOMER or MetaCyc_GJV8_449_MONOMER or MetaCyc_GJV8_450_MONOMER | -
MNXR61480_i | CO(2) + 2 reduced ferredoxin + succinyl-CoA <-> CoA + 2 oxidized ferredoxin + 2-oxoglutarate | intracellular | 1.2.7.3 | - | -
MNXR33709_i: L-Lysine:2-oxoglutarate 6-aminotransferase | 2-oxoglutarate + L-lysinium(1+) <-> allysine zwitterion + L-glutamate | intracellular | 2.6.1.36 | - | -
MNXR37110_i | ATP + an N10-formyl-tetrahydrofolate + L-glutamate <-> ADP + an N10-formyl-tetrahydrofolate + phosphate | intracellular | 6.3.2.17 | MetaCyc_GJV8_2294_MONOMER | -
MNXR22734_i | ADP + an N10-formyl-tetrahydrofolate + phosphate <-> a tetrahydrofolate-glutamate + ATP + formate | intracellular | 6.3.4.3 | MetaCyc_GJV8_4088_MONOMER | -
MNXR63351_i | 2 H(+) + H2O + dioxygen + 4-Imidazolone-5-propanoate <-> NH4(+) + formate + 4-oxoglutaramate | intracellular | - | - | -
MNXR22864_i | H2O + formyl-isoglutamine <-> formate + L-isoglutamine | intracellular | - | - | -
MNXR2552_i: glycinamide ribonucleotide transformylase | H(+) + N(2)-formyl-N(1)-(5-phospho-D-ribosyl)glycinamide(2-) + ADP + phosphate <-> ATP + formate + N(1)-(5-phospho-D-ribosyl)glycinamide(1-) | intracellular | 2.1.2.- | MetaCyc_GJV8_1295_MONOMER or MetaCyc_GJV8_2421_MONOMER | -
MNXR7342_i: Formyl-L-methionyl peptide amidohydrolase | H2O + formyl-L-methionyl peptide <-> H(+) + formate + methionyl peptide | intracellular | 3.5.1.88 | MetaCyc_GJV8_3175_MONOMER | -
MNXR61996_i | formate + propanoyl-CoA <-> CoA + 2-oxobutanoate | intracellular | 2.3.1.- | MetaCyc_GJV8_964_MONOMER | -
RXN-14033 | alpha-aminobutyric acid + H2O <-> 2-oxobutanoate + NH4(+) + 2 H(+) | intracellular | - | MetaCyc_GJV8_2257_MONOMER | -
MNXR5580_i | NH4(+) + 2-oxobutanoate <-> L-homoserine zwitterion | intracellular | 4.4.1.1 | MetaCyc_GJV8_2257_MONOMER | -
RXN-14049 | L-homoserine zwitterion <-> H(+) + 2-aminobut-2-enoate: C4H6NO2 + H2O | intracellular | - | MetaCyc_GJV8_2257_MONOMER | -
RXN-14048 | L-cystathionine dizwitterion <-> H(+) + 2-aminobut-2-enoate: C4H6NO2 + L-cysteine zwitterion | intracellular | - | MetaCyc_GJV8_2257_MONOMER | -
MNXR20243_i | O-phosphonato-L-homoserine(2-) + L-cysteine zwitterion <-> L-cystathionine dizwitterion + phosphate | intracellular | 2.5.1.- | MetaCyc_GJV8_2900_MONOMER | -
MNXR49832_i | L-cysteine zwitterion + a [ThiI sulfur-carrier protein]-L-cysteine <-> a [ThiI sulfur-carrier protein]-S-sulfanylcysteine + L-alanine zwitterion | intracellular | 2.8.1.7 | MetaCyc_GJV8_564_MONOMER or MetaCyc_GJV8_1085_MONOMER or MetaCyc_GJV8_2498_MONOMER | -
MNXR24016_i | a ThiI sulfur-carrier protein + AMP + a thiocarboxy-adenylated-[ThiS-Protein] <-> a [ThiI sulfur-carrier protein]-S-sulfanylcysteine + a carboxy-adenylated-[ThiS sulfur-carrier protein] | intracellular | - | - | -
MNXR22265_i | AMP + an L-cysteine desulfurase + a thiocarboxy-adenylated-[ThiS-Protein] <-> an [L-cysteine desulfurase]-S-sulfanyl-L-cysteine + a carboxy-adenylated-[ThiS sulfur-carrier protein] | intracellular | - | - | -
MNXR49618_i | an L-cysteine desulfurase + S-sulfanyl-[acceptor] <-> an [L-cysteine desulfurase]-S-sulfanyl-L-cysteine + a sulfur acceptor | intracellular | - | MetaCyc_GJV8_564_MONOMER or MetaCyc_GJV8_1085_MONOMER or MetaCyc_GJV8_2498_MONOMER | -
MNXR24160_i | L-cysteine zwitterion + an L-cysteine desulfurase <-> L-alanine zwitterion + an [L-cysteine desulfurase]-S-sulfanyl-L-cysteine | intracellular | 2.8.1.7 | MetaCyc_GJV8_3814_MONOMER or MetaCyc_GJV8_564_MONOMER or MetaCyc_GJV8_1085_MONOMER or MetaCyc_GJV8_2498_MONOMER | -
MNXR22178_i | a carboxy-adenylated small subunit of molybdopterin synthase + an [L-cysteine desulfurase]-S-sulfanyl-L-cysteine <-> a thiocarboxylated small subunit of molybdopterin synthase + AMP + an L-cysteine desulfurase | intracellular | 2.8.1.11 | - | -
MNXR63500_i | 2 a small subunit of molybdopterin synthase + molybdopterin(3-) <-> 2 a thiocarboxylated small subunit of molybdopterin synthase + precursor Z + H2O | intracellular | 2.8.1.12 | MetaCyc_GJV8_2214_MONOMER | -
MNXR9544_i | diphosphate(3-) + precursor Z <-> GTP | intracellular | 4.1.99.18 | MetaCyc_GJV8_2217_MONOMER | -
MNXR8237_i: L-2,4-Diaminobutanoate:pyruvate aminotransferase | pyruvate + L-2,4-diazaniumylbutyrate <-> L-alanine zwitterion + L-aspartate 4-semialdehyde | intracellular | 2.6.1.46 | MetaCyc_GJV8_2073_MONOMER | -
MNXR37414_i | H(+) + a pimelyl-[acp] + L-alanine zwitterion <-> 8-amino-7-oxononanoic acid zwitterion + CO(2) + holo-[acyl-carrier protein] | intracellular | 2.3.1.47 | MetaCyc_GJV8_1133_MONOMER | -
MNXR37479_i | intracellular S0 + holo-[acyl-carrier protein] <-> a perthiol + intracellular S0 | intracellular | - | - | -
MNXR37480_i | a DsrEFH complex + a perthiol <-> [DsrEFH complex] persulfide + holo-[acyl-carrier protein] | intracellular | - | - | -
MNXR21810_i | a DsrEFH complex + [DsrC] persulfide <-> [DsrEFH complex] persulfide + a DsrC sulfur carrier protein | intracellular | - | - | -
MNXR21790_i | 3 H2O + [DsrC] persulfide <-> HSO(3)(-) + a DsrC sulfur carrier protein | intracellular | 1.8.99.1 | MetaCyc_GJV8_2861_MONOMER | -
MNXR21792_i | a DsrC protein with an intramolecular disulfide bond <-> a DsrC sulfur carrier protein | intracellular | - | - | -
MNXR21811_i | 3 H2O + [DsrC] persulfide <-> HSO(3)(-) + a DsrC protein with an intramolecular disulfide bond | intracellular | 1.8.99.1 | MetaCyc_GJV8_2861_MONOMER | -
MNXR37478_i | a DsrC protein with an intramolecular disulfide bond + hydrogen sulfide <-> [DsrC] persulfide | intracellular | - | - | -
MNXR23192_i | H(+) + HSO(3)(-) <-> HSO(3)(-) | intracellular | - | - | -
MNXR63944_i | H(+) + thioredoxin disulfide + HSO(3)(-) + hydrogen sulfide <-> thioredoxin + trioxidosulfanidosulfate(1-) | intracellular | 2.8.1.- | MetaCyc_GJV8_3615_MONOMER or MetaCyc_GJV8_3080_MONOMER | -
MNXR61474_i | thioredoxin + a protein-L-methionine-(R)-S-oxide <-> thioredoxin disulfide + H2O + L-methionine zwitterion | intracellular | 1.8.4.12 | MetaCyc_GJV8_2270_MONOMER | -
MNXR8095_i: S-adenosyl-L-methionine:fluoride adenosyltransferase | 5'-deoxy-5'-fluoroadenosine + L-methionine zwitterion <-> S-adenosyl-L-methionine + fluoride | intracellular | 2.5.1.63 | - | -
MNXR62408_i | H(+) + 2-O-methylguanosine2251 in 23S rRNA + S-adenosyl-L-homocysteine <-> guanosine2251 in 23S rRNA + S-adenosyl-L-methionine | intracellular | 2.1.1.185 | MetaCyc_GJV8_2934_MONOMER | -
MNXR24120_i | 2 H(+) + an epoxyqueuosine34 in tRNA + adenine + L-methionine zwitterion <-> a 7-aminomethyl-7-deazaguanosine34 in tRNA + S-adenosyl-L-methionine | intracellular | 2.4.99.17 | MetaCyc_GJV8_556_MONOMER | -
MNXR63854_i | 7-ammoniomethyl-7-deazaguanine + a guanine34 in tRNA <-> a 7-aminomethyl-7-deazaguanosine34 in tRNA + guanine | intracellular | 2.4.2.29 | MetaCyc_GJV8_557_MONOMER | -
MNXR24172_i | H2O + guanosine <-> aldehydo-D-ribose + guanine | intracellular | 3.2.2.1 | - | -
MNXR6175_i | H2O + uridine <-> uracil + aldehydo-D-ribose | intracellular | 3.2.2.3 | - | -
MNXR5507_i | H2O + cytidine <-> aldehydo-D-ribose + cytosine | intracellular | 3.2.2.- | - | -
MNXR24255_i | beta-D-ribose <-> aldehydo-D-ribose | intracellular | - | - | -
MNXR62118_i | H(+) + ADP + D-ribose 5-phosphate <-> aldehydo-D-ribose + ATP | intracellular | 2.7.1.15 | MetaCyc_GJV8_3859_MONOMER | -
MNXR22786_i | H(+) + ribose-1-arsenate + dihydrolipoate <-> lipoate + aldehydo-D-ribose + arsenite(1-) | intracellular | - | MetaCyc_GJV8_2414_MONOMER | -
MNXR20082_i | H2O + adenosine <-> adenine + aldehydo-D-ribose | intracellular | 3.2.2.7 | - | -
MNXR21687_i | 5'-deoxy-5'-fluoroadenosine + phosphate <-> 5-fluoro-5-deoxy-D-ribose-1-phosphate + adenine | intracellular | 2.4.2.1 | MetaCyc_GJV8_4737_MONOMER or MetaCyc_GJV8_2555_MONOMER | -
MNXR21667_i | 5'-chloro-5'-deoxyadenosine + phosphate <-> 5-chloro-5-deoxyribose 1-phosphate + adenine | intracellular | 2.4.2.1 | MetaCyc_GJV8_4737_MONOMER or MetaCyc_GJV8_2555_MONOMER | -
MNXR55961_i: ATP:3'-dephospho-CoA 5-triphosphoribosyltransferase | adenine + 2'-(5''-triphosphoribosyl)-3'-dephospho-CoA <-> ATP + 3'-dephospho-CoA(2-) | intracellular | 2.7.8.25 | MetaCyc_GJV8_3501_MONOMER or MetaCyc_GJV8_1109_MONOMER | -
MNXR24028_i | H2O + arsenite(1-) + an oxidized glutaredoxin <-> a reduced glutaredoxin + arsenate(2-) | intracellular | 1.20.4.1 | MetaCyc_GJV8_2414_MONOMER | -
MNXR20655_i | 2 glutathione + an oxidized glutaredoxin <-> glutathione disulfide(2-) + a reduced glutaredoxin | intracellular | 1.8.4.- | - | -
MNXR62674_i | 3 H(+) + selenous acid + AMP + glutathione disulfide(2-) <-> 2 H(+) + adenosine 5'-phosphoselenate + 2 glutathione | intracellular | 1.8.4.9 | - | -
MNXR63158_i | glutathione + 4-hydroxynon-2-enal <-> 4-hydroxy-2-nonenal-glutathione conjugate | intracellular | 2.5.1.18 | MetaCyc_GJV8_4697_MONOMER or MetaCyc_GJV8_4842_MONOMER or MetaCyc_GJV8_1273_MONOMER or MetaCyc_GJV8_2207_MONOMER | -
MNXR63159_i | H2O + 4-hydroxy-2-nonenal-glutathione conjugate <-> L-glutamate + 4-hydroxy-2-nonenal-[Cys-Gly] conjugate | intracellular | 3.4.19.9 | - | -
MNXR63160_i | H2O + 4-hydroxy-2-nonenal-[Cys-Gly] conjugate <-> glycine + 4-hydroxy-2-nonenal-[L-Cys] conjugate | intracellular | 3.4.11.2 | MetaCyc_GJV8_1564_MONOMER | -
MNXR61836_i | H(+) + glycine + succinyl-CoA <-> CoA + CO(2) + 5-aminolevulinate | intracellular | 2.3.1.37 | - | -
MNXR9564_i | H(+) + N(omega)-hydroxyarginine + CO(2) + succinate(2-) <-> 2-oxoglutarate + dioxygen + L-argininium(1+) | intracellular | 1.14.11.34 | - | -
MNXR61606_i | 2-oxoglutarate + aromatic amino acid <-> L-glutamate + an aromatic oxo-acid | intracellular | 2.6.1.57 | MetaCyc_GJV8_4014_MONOMER or MetaCyc_GJV8_4666_MONOMER or MetaCyc_GJV8_2038_MONOMER | -
MNXR37935_i | a 5,10-methylene-tetrahydrofolate + ATP + L-glutamate <-> a 5,10-methylene-tetrahydrofolate + ADP + phosphate | intracellular | 6.3.2.17 | MetaCyc_GJV8_2294_MONOMER | -
MNXR37108_i | a tetrahydrofolate-glutamate + ATP + L-glutamate <-> a tetrahydrofolate-glutamate + ADP + phosphate | intracellular | 6.3.2.17 | MetaCyc_GJV8_2294_MONOMER | -
MNXR38010_i | ATP + alpha-N-peptidyl-L-glutamate + L-glutamate <-> a [protein] α-L-glu-α-L-glu + ADP + phosphate | intracellular | 6.3.2.- | MetaCyc_GJV8_3335_MONOMER | -
MNXR63924_i | 2 H(+) + diphosphate(3-) + AMP + glutamyl-queuosine at position 34 of a tRNAAsp <-> ATP + L-glutamate + queuosine at position 34 of a tRNAAsp | intracellular | 2.4.1.- | MetaCyc_GJV8_2628_MONOMER | -
MNXR63001_i | L-glutamate + N-acetylglutaminylglutamine amide <-> L-glutamine zwitterion + N-acetylglutaminylglutamine | intracellular | - | MetaCyc_GJV8_3661_MONOMER or MetaCyc_GJV8_4210_MONOMER or MetaCyc_GJV8_928_MONOMER or MetaCyc_GJV8_1701_MONOMER | -
MNXR63000_i | H(+) + CoA + H2O + N-acetylglutaminylglutamine <-> acetyl-CoA(4-) + 2 L-glutamine zwitterion | intracellular | - | - | -
MNXR22346_i | H2O + 3-[(3aS,4S,5R,7aS)-5-hydroxy-7a-methyl-1-oxo-octahydro-1H-inden-4-yl]-3-oxopropanoyl-CoA <-> H(+) + 3-[(3aS,4S,5R,7aS)-5-hydroxy-7a-methyl-1-oxo-octahydro-1H-indene-4-carboxylate + acetyl-CoA(4-) | intracellular | 3.1.2.- | - | -
MNXR61851_i | CoA + acetoacetyl-CoA <-> 2 acetyl-CoA(4-) | intracellular | 2.3.1.9 | MetaCyc_GJV8_4192_MONOMER | -
MNXR55229_i | 3 H(+) + acetyl-CoA(4-) + 3-hydroxyadipyl-CoA <-> CoA + 2-[(1R,6S)-1,6-dihydroxycyclohexa-2,4-dien-1-yl]acetyl-coA + 2 H2O | intracellular | - | MetaCyc_GJV8_4188_MONOMER | -
MNXR63950_i | CoA + 3-oxo-5,6-dehydrosuberyl-CoA <-> acetyl-CoA(4-) + 2,3-dehydroadipyl-CoA | intracellular | 2.3.1.16, 2.3.1.n11 | MetaCyc_GJV8_3641_MONOMER | -
MNXR63951_i | H2O + 2,3-dehydroadipyl-CoA <-> 3-hydroxyadipyl-CoA | intracellular | 4.2.1.17 | MetaCyc_GJV8_3778_MONOMER or MetaCyc_GJV8_3779_MONOMER or MetaCyc_GJV8_4188_MONOMER or MetaCyc_GJV8_4189_MONOMER | -
MNXR24111_i | CoA + a [pyruvate dehydrogenase E2 protein] N6-S-acetyldihydrolipoyl-L-lysine <-> a [pyruvate dehydrogenase E2 protein] N6-dihydrolipoyl-L-lysine + acetyl-CoA(4-) | intracellular | 2.3.1.12 | MetaCyc_GJV8_3956_MONOMER or MetaCyc_GJV8_4134_MONOMER or MetaCyc_GJV8_2641_MONOMER | -
MNXR24110_i | H(+) + NADH(2-) + a [pyruvate dehydrogenase E2 protein] N6-lipoyl-L-lysine <-> a [pyruvate dehydrogenase E2 protein] N6-dihydrolipoyl-L-lysine + NAD(+) | intracellular | 1.8.1.4 | MetaCyc_GJV8_3956_MONOMER or MetaCyc_GJV8_4134_MONOMER or MetaCyc_GJV8_2641_MONOMER | -
MNXR20704_i | H2O + octanal + NAD(+) <-> 2 H(+) + NADH(2-) + octanoate | intracellular | 1.2.1.3 | MetaCyc_GJV8_3776_MONOMER or MetaCyc_GJV8_4704_MONOMER or MetaCyc_GJV8_1009_MONOMER or MetaCyc_GJV8_1699_MONOMER or MetaCyc_GJV8_1730_MONOMER or MetaCyc_GJV8_1899_MONOMER | -
MNXR23378_i | H(+) + NADH(2-) + a [glycine-cleavage complex H protein] N6-lipoyl-L-lysine <-> a [glycine-cleavage complex H protein] N6-dihydrolipoyl-L-lysine + NAD(+) | intracellular | 1.8.1.4 | MetaCyc_GJV8_2639_MONOMER | -
MNXR20390_i | a [glycine-cleavage complex H protein] N6-aminomethyldihydrolipoyl-L-lysine + (6S)-5,6,7,8-tetrahydrofolate <-> a [glycine-cleavage complex H protein] N6-dihydrolipoyl-L-lysine + NH4(+) + (6R)-5,10-methylenetetrahydrofolate | intracellular | 2.1.2.10 | - | -
MNXR18591_i: R09093 | (6R)-5,10-methylenetetrahydrofolate + H2O <-> formaldehyde + (6S)-5,6,7,8-tetrahydrofolate | intracellular | - | - | -
MNXR4427_i: methanol:hydrogen-peroxide oxidoreductase | 2 H2O + formaldehyde <-> methanol + hydrogen peroxide | intracellular | 1.11.1.21, 1.11.1.6, 1.11.1.7 | VEJY3_19231 or VEJY3_20516 | -
MNXR62209_i | H2O + methyl (-)-jasmonate <-> H(+) + methanol + jasmonate | intracellular | 3.1.1.1 | MetaCyc_GJV8_1407_MONOMER | -
MNXR24752_i | H(+) + methanol + salicylate <-> methyl salicylate + H2O | intracellular | 3.1.1.1 | MetaCyc_GJV8_1407_MONOMER | -
MNXR21513_i | H(+) + a pimelyl-[acp] + methanol <-> a pimelyl-[acp] methyl ester + H2O | intracellular | 3.1.1.85 | MetaCyc_GJV8_149_MONOMER | -
MNXR21512_i | H(+) + an enoylpimelyl-[acp] methyl ester + NADPH <-> a pimelyl-[acp] methyl ester + NADP(+) | intracellular | 1.3.1.10 | - | -
MNXR20300_i | H(+) + trans-Δ2, cis-Δ4-decadienoyl-CoA + NADPH <-> NADP(+) + trans-dec-2-enoyl-CoA | intracellular | 1.3.1.34 | MetaCyc_GJV8_4403_MONOMER or MetaCyc_GJV8_2265_MONOMER | -
MNXR63112_i | an oxidized electron-transfer flavoprotein + decanoyl-CoA <-> a reduced electron-transfer flavoprotein + trans-dec-2-enoyl-CoA | intracellular | 1.3.8.7 | MetaCyc_GJV8_1233_MONOMER or MetaCyc_GJV8_2424_MONOMER | -
MNXR63858_i | an oxidized electron-transfer flavoprotein + isovaleryl-CoA <-> a reduced electron-transfer flavoprotein + 3-methylcrotonyl-CoA | intracellular | 1.3.8.4 | MetaCyc_GJV8_3773_MONOMER or MetaCyc_GJV8_4194_MONOMER | -
MNXR36760_i | an oxidized electron-transfer flavoprotein + 2-methylbutanoyl-CoA <-> a reduced electron-transfer flavoprotein + 2-methylbut-2-enoyl-CoA | intracellular | 1.3.8.5 | MetaCyc_GJV8_3777_MONOMER or MetaCyc_GJV8_4190_MONOMER | -
MNXR20180_i | crotonoyl-CoA(4-) + a reduced electron-transfer flavoprotein <-> an oxidized electron-transfer flavoprotein + butanoyl-CoA | intracellular | 1.3.8.1 | - | -
MNXR62459_i | an oxidized electron-transfer flavoprotein + a medium-chain 2,3,4-saturated fatty acyl CoA <-> a reduced electron-transfer flavoprotein + a medium-chain trans-2,3-dehydroacyl-CoA | intracellular | 1.3.8.7 | MetaCyc_GJV8_1233_MONOMER or MetaCyc_GJV8_2424_MONOMER | -
MNXR61857_i | an oxidized electron-transfer flavoprotein + a 2,3,4-saturated fatty acyl CoA <-> a reduced electron-transfer flavoprotein + a trans-2-enoyl-CoA | intracellular | 1.3.8.- | MetaCyc_GJV8_1233_MONOMER or MetaCyc_GJV8_2424_MONOMER | -
MNXR20333_i | H2O + a trans-2-enoyl-CoA <-> a (3S)-3-hydroxyacyl-CoA | intracellular | 4.2.1.17, 4.2.1.74 | MetaCyc_GJV8_3778_MONOMER or MetaCyc_GJV8_3779_MONOMER or MetaCyc_GJV8_4188_MONOMER or MetaCyc_GJV8_4189_MONOMER | -
MNXR61444_i | H(+) + NADH(2-) + 3-oxo-fatty acyl-CoA(4-) <-> a (3S)-3-hydroxyacyl-CoA + NAD(+) | intracellular | 1.1.1.211, 1.1.1.35 | MetaCyc_GJV8_29_MONOMER | -
MNXR20609_i | a (3R)-3-hydroxyacyl-CoA <-> a (3S)-3-hydroxyacyl-CoA | intracellular | 5.1.2.3 | MetaCyc_GJV8_29_MONOMER | -
MNXR16307_i: 4-(phosphonooxy)threonine:NAD oxidoreductase | NADH(2-) + 3-ammonio-2-oxopropyl phosphate(1-) + CO(2) <-> 4-(phosphonooxy)-L-threonine + NAD(+) | intracellular | 1.1.1.262 | MetaCyc_GJV8_3720_MONOMER or MetaCyc_GJV8_4511_MONOMER or MetaCyc_GJV8_341_MONOMER | -
MNXR61473_i | H(+) + NADH(2-) + a [lipoyl-carrier protein] N6-lipoyl-L-lysine <-> a [lipoyl-carrier protein] N6-dihydrolipoyl-L-lysine + NAD(+) | intracellular | 1.8.1.4 | MetaCyc_GJV8_2639_MONOMER | -
MNXR22917_i | H(+) + NADH(2-) + a [2-oxoglutarate dehydrogenase E2 protein] N6-lipoyl-L-lysine <-> a [2-oxoglutarate dehydrogenase E2 protein] N6-dihydrolipoyl-L-lysine + NAD(+) | intracellular | 1.8.1.4 | MetaCyc_GJV8_810_MONOMER | -
MNXR63852_i | H(+) + a [2-oxoglutarate dehydrogenase E2 protein] N6-dihydrolipoyl-L-lysine + succinyl-CoA <-> CoA + a [2-oxoglutarate dehydrogenase E2 protein] N6-S-succinyldihydrolipoyl-L-lysine | intracellular | 2.3.1.61 | MetaCyc_GJV8_810_MONOMER or MetaCyc_GJV8_811_MONOMER | -
MNXR19607_i | 2 H(+) + a [2-oxoglutarate dehydrogenase E2 protein] N6-lipoyl-L-lysine + 2-oxoglutarate <-> a [2-oxoglutarate dehydrogenase E2 protein] N6-S-succinyldihydrolipoyl-L-lysine + CO(2) | intracellular | 1.2.4.2 | MetaCyc_GJV8_662_MONOMER or MetaCyc_GJV8_810_MONOMER | -
MNXR62231_i | 2-Hydroxymuconate semialdehyde + CO(2) <-> H(+) + H(+) + 2-hydroxy-5-carboxymuconate-6-semialdehyde | intracellular | - | - | -
MNXR21085_i | H(+) + 2-hydroxy-5-carboxymuconate-6-semialdehyde <-> 3,4-dihydroxybenzoate + dioxygen | intracellular | - | - | -
MNXR4893_i: superoxide:superoxide oxidoreductase | 2 H(+) + 2 superoxide <-> hydrogen peroxide + dioxygen | intracellular | 1.15.1.1 | MetaCyc_GJV8_4768_MONOMER or MetaCyc_GJV8_2237_MONOMER | -
MNXR26467_i | H(+) + urate + H2O + dioxygen <-> 5-hydroxyisouric acid + hydrogen peroxide | intracellular | 1.7.3.3 | - | -
MNXR21517_i: R09996 | dioxygen + dinitrogen <-> 2 nitric oxide | intracellular | - | - | -
MNXR62051_i | H2O + nitric oxide + ferricytochrome c <-> 2 H(+) + nitrite + a reduced c-type cytochrome | intracellular | 1.7.2.1 | MetaCyc_GJV8_3984_MONOMER | -
MNXR61471_i | 7 H(+) + nitrite + 6 a reduced c-type cytochrome <-> NH4(+) + 2 H2O + 6 ferricytochrome c | intracellular | 1.7.2.2 | MetaCyc_GJV8_3984_MONOMER | -
MNXR63084_i | a reduced c-type cytochrome + an oxidized cytochrome c554 <-> a reduced cytochrome c554 + ferricytochrome c | intracellular | - | - | -
MNXR61999_i | (S)-lactate + 2 ferricytochrome c <-> 2 a reduced c-type cytochrome + pyruvate | intracellular | 1.1.2.3 | MetaCyc_GJV8_4756_MONOMER | -
MNXR62554_i | H2O + 2 ferricytochrome c + dinitrogen <-> 2 H(+) + 2 a reduced c-type cytochrome + dinitrogen oxide | intracellular | 1.7.2.4 | - | -
MNXR63083_i | 3 H(+) + a reduced c-type cytochrome + nitric oxide <-> ferricytochrome c + hydroxylamine | intracellular | 1.7.2.- | - | -
MNXR61976_i | H2O + 2 ferricytochrome c + hydroxylamine <-> 5 H(+) + nitrite + 2 a reduced c-type cytochrome | intracellular | 1.7.2.- | - | -
MNXR24220_i | 7 H(+) + nitrite + 6 a reduced cytochrome c552 <-> 6 an oxidized cytochrome c552 + NH4(+) + 2 H2O | intracellular | 1.7.2.2 | - | -
MNXR14767_i: Cystathionine L-homocysteine-lyase (deaminating) | H2O + cystathionine <-> homocysteine zwitterion + NH4(+) + pyruvate | intracellular | 4.4.1.8 | VEJY3_05755 or VEJY3_21406 | -
MNXR2930_i | H(+) + 2 L-methionine zwitterion <-> S-methyl-L-methionine zwitterion + homocysteine zwitterion | intracellular | 2.1.1.10 | MetaCyc_GJV8_4177_MONOMER or MetaCyc_GJV8_1361_MONOMER or MetaCyc_GJV8_2106_MONOMER | -
MNXR37072_i | H2O + cystine zwitterion <-> NH4(+) + pyruvate + 3-disulfanyl-L-alanine zwitterion | intracellular | 4.4.1.- | MetaCyc_GJV8_2257_MONOMER | -
MNXR57681_i | pyrazinecarboxamide + H2O <-> pyrazine-2-carboxylate + NH4(+) | intracellular | 3.5.1.-, 3.5.1.19 | MetaCyc_GJV8_3413_MONOMER | -
MNXR1428_i: 2,3-diaminopropanoate ammonia-lyase (adding water; pyruvate-forming) | H(+) + 3-amino-L-alanine + H2O <-> 2 NH4(+) + pyruvate | intracellular | 4.3.1.15 | MetaCyc_GJV8_4258_MONOMER | -
MNXR49238_i | NH4(+) + pyruvate + an electron-transfer-related quinol <-> D-alanine zwitterion + H2O + an electron-transfer-related quinone | intracellular | 1.4.5.- | - | -
MNXR49244_i | pyruvate + an electron-transfer-related quinol <-> an electron-transfer-related quinone + (R)-lactate | intracellular | 1.1.5.- | MetaCyc_GJV8_3315_MONOMER or MetaCyc_GJV8_3966_MONOMER or MetaCyc_GJV8_2814_MONOMER | -
MNXR61446_i | 2 H(+) + 2 a reduced cytochrome c-553 + pyruvate <-> 2 an oxidized cytochrome c-553 + (R)-lactate | intracellular | 1.1.2.5 | MetaCyc_GJV8_3315_MONOMER or MetaCyc_GJV8_3966_MONOMER or MetaCyc_GJV8_2814_MONOMER | -
MNXR60968_i: UDP-N-acetylmuramoyl-L-alanyl-D-glutamyl-6-carboxy-L-lysyl-D-alanyl-D-alanine carboxypeptidase | D-alanine zwitterion + UDP-N-acetylmuramoyl-L-alanyl-D-glutamyl-meso-2,6-diaminoheptanedioate-D-alanine(4-) <-> UDP-N-acetylmuramoyl-L-alanyl-D-glutamyl-6-carboxy-L-lysyl-D-alanyl-D-alanine + H2O | intracellular | 3.4.17.8 | MetaCyc_GJV8_4790_MONOMER or MetaCyc_GJV8_680_MONOMER or MetaCyc_GJV8_2376_MONOMER or MetaCyc_GJV8_2590_MONOMER | -
MNXR62269_i | UDP-N-acetylmuramoyl-L-alanyl-D-glutamyl-6-carboxy-L-lysyl-D-alanyl-D-alanine + trans,octacis-decaprenyl phosphate <-> N-acetylmuramoyl-pentapeptide-diphospho-decaprenol + UMP(2-) | intracellular | 2.7.8.- | MetaCyc_GJV8_425_MONOMER | -
MNXR62270_i | H(+) + N-acetylglucosamine--N-acetylmuramyl-(pentapeptide) pyrophosphoryl-decaprenol + UDP <-> N-acetylmuramoyl-pentapeptide-diphospho-decaprenol + UDP-N-acetyl-alpha-D-glucosamine(2-) | intracellular | 2.4.1.227 | MetaCyc_GJV8_428_MONOMER | -
MNXR62354_i | H(+) + N-acetylmuramoyl-L-alanyl-D-glutamyl-L-lysyl-D-alanine-diphosphoundecaprenyl-N-acetylglucosamine + UDP <-> N-acetylmuramoyl-L-alanyl-γ-D-glutamyl-L-lysyl- D-alanyl-diphosphoundecaprenol + UDP-N-acetyl-alpha-D-glucosamine(2-) | intracellular | 2.4.1.227 | MetaCyc_GJV8_428_MONOMER | -